Protoporphyrin-IX biosynthesis in Dyadobacter luticola

Class: Porphyrin-containing compound metabolism. Proteins placed by automatic annotation (unreviewed entries).

Sub-pathway: 5-aminolevulinate from L-glutamyl-tRNA(Glu)
Step 1 of 2: glutamyl-tRNA reductase (EC 1.2.1.70). Genes: hemA (FEN17_22925, A0A5R9KTI2)
  (S)-4-amino-5-oxopentanoate + tRNA(Glu) + NADP(+) = L-glutamyl-tRNA(Glu) + NADPH + H(+) [RHEA:12344]
Step 2 of 2: glutamate-1-semialdehyde 2,1-aminomutase (EC 5.4.3.8). Genes: hemL (FEN17_05480, A0A5R9L3E1)
  (S)-4-amino-5-oxopentanoate = 5-aminolevulinate [RHEA:14265]

Sub-pathway: coproporphyrinogen-III from 5-aminolevulinate
Step 1 of 4: porphobilinogen synthase (EC 4.2.1.24). Genes: hemB (FEN17_24375, A0A5R9KQ83)
  2 5-aminolevulinate = porphobilinogen + 2 H2O + H(+) [RHEA:24064]
Step 4 of 4: uroporphyrinogen decarboxylase (EC 4.1.1.37). Genes: hemE (FEN17_25525, A0A5R9KPM4)
  uroporphyrinogen III + 4 H(+) = coproporphyrinogen III + 4 CO2 [RHEA:19865]

Sub-pathway: protoporphyrinogen-IX from coproporphyrinogen-III (AdoMet route)
Step 1 of 1: coproporphyrinogen dehydrogenase (EC 1.3.98.3). Genes: hemN (FEN17_06960, A0A5R9L4Z2)
  coproporphyrinogen III + 2 S-adenosyl-L-methionine = protoporphyrinogen IX + 2 5'-deoxyadenosine + 2 L-methionine + 2 CO2 [RHEA:15425]

Sub-pathway: protoporphyrin-IX from protoporphyrinogen-IX
Step 1 of 1. Genes: FEN17_23980 (A0A5R9KP04)
  protoporphyrinogen IX + 3 A = protoporphyrin IX + 3 AH2 [RHEA:62000]
